Polyketide sugar unit biosynthesis - Actinopolyspora erythraea
KEGG pathway aey00523
Organism: Actinopolyspora erythraea (Prokaryotes > Bacteria > Actinomycetota > Actinopolyspora)
The steps and any description are KEGG's general ones. This genome's genes are matched to them by orthology.
Only part of this genome's gene assignments is listed here.
Class: Metabolism > Metabolism of terpenoids and polyketides

dTDP-L-Rha biosynthesis, Glc-1P => dTDP-L-Rha (module M00793, partly present)
Step 1: D-Glucose 1-phosphate => dTDP-glucose. dTTP + D-Glucose 1-phosphate <=> Diphosphate + dTDP-glucose (R02328, EC 2.7.7.24). Catalysed by glucose-1-phosphate thymidylyltransferase: rfbA (CDG81_20380).
Step 2: dTDP-glucose => dTDP-4-oxo-6-deoxy-D-glucose. dTDP-glucose <=> dTDP-4-oxo-6-deoxy-D-glucose + H2O (R06513, EC 4.2.1.46). Catalysed by dTDP-glucose 4,6-dehydratase: rfbB (CDG81_04085).
Step 3: dTDP-4-oxo-6-deoxy-D-glucose => dTDP-4-dehydro-beta-L-rhamnose. Reaction R06514.
Step 4: dTDP-4-dehydro-beta-L-rhamnose => dTDP-L-rhamnose. dTDP-L-rhamnose + NADP+ <=> dTDP-4-dehydro-beta-L-rhamnose + NADPH + H+ (R02777, EC 1.1.1.133). Catalysed by dTDP-4-dehydrorhamnose reductase: rfbD (CDG81_04090).

Further reactions
dTDP-4-amino-4,6-dideoxy-D-glucose => dTDP-3-oxo-4,6-dideoxy-D-glucose. dTDP-4-amino-4,6-dideoxy-D-glucose + S-Adenosyl-L-methionine + Reduced acceptor <=> dTDP-3-oxo-4,6-dideoxy-D-glucose + Ammonia + L-Methionine + 5'-Deoxyadenosine + Acceptor (R08583, EC 4.3.1.30). Catalysed by dTDP-4-amino-4,6-dideoxy-D-glucose ammonia-lyase: desII (CDG81_13215).

Modules complete in this genome
dTDP-D-desosamine biosynthesis (M00797)
